Pathway: Flagellar assembly - Thalassoglobus polymorphus
KEGG pathway tpol02040
Organism: Thalassoglobus polymorphus (Prokaryotes > Bacteria > Planctomycetota > Thalassoglobus)
Genes are placed on KEGG's reference pathway by orthology. The organism may not use every step.
Class: Cellular Processes > Cell motility

[Genes]
* Mal48_20610: flagellar hook-basal body protein FliE [K02408]
* fliF (Mal48_20620): Flagellar M-ring protein [K02409]
* fliG (Mal48_20630): Flagellar motor switch protein FliG [K02410]
* Mal48_20640: flagellar assembly protein H [K02411]
* yscN (Mal48_20650): putative ATP synthase YscN [K02412; EC 7.4.2.8]
* Mal48_28320: flagellar basal body-associated protein FliL [K02415]
* Mal48_28310: flagellar motor switch protein FliM [K02416]
* fliN (Mal48_28300): Flagellar motor switch protein FliN [K02417]
* fliP (Mal48_28280): Flagellar biosynthetic protein FliP precursor [K02419]
* fliQ (Mal48_20680): Flagellar biosynthetic protein FliQ [K02420]
* Mal48_20690: flagellar biosynthesis protein FliR [K02421]
* flhA (Mal48_28270): Flagellar biosynthesis protein FlhA [K02400]
* flhB (Mal48_20700): Flagellar biosynthetic protein FlhB [K02401]
* Mal48_28350: flagellar basal body P-ring biosynthesis protein FlgA [K02386]
* flgB (Mal48_20590): Flagellar basal body rod protein FlgB [K02387]
* flgC (Mal48_20600): Flagellar basal-body rod protein FlgC [K02388]
* flgD (Mal48_20560): Basal-body rod modification protein FlgD [K02389]
* flgE (Mal48_20550): Flagellar hook protein FlgE [K02390]
* flgG_1 (Mal48_28330): Flagellar basal-body rod protein FlgG [K02391]
* flgG_2 (Mal48_28340): Flagellar basal-body rod protein FlgG [K02392]
* flgH (Mal48_28360): Flagellar L-ring protein precursor [K02393]
* flgI (Mal48_28370): Flagellar P-ring protein precursor [K02394]
* flgK (Mal48_28400): Flagellar hook-associated protein 1 [K02396]
* flgL (Mal48_28410): Flagellar hook-associated protein 3 [K02397]
* fliC (Mal48_25710): B-type flagellin [K02406]
* fliD (Mal48_25720): Flagellar hook-associated protein 2 [K02407]
* Mal48_25730: hypothetical protein [K02422]
* pomA (Mal48_20710): Chemotaxis protein PomA [K02556]
* Mal48_20720: flagellar motor protein MotB [K02557]
* Mal48_15050: hypothetical protein [K02398]
* sigA_1 (Mal48_17750): RNA polymerase sigma factor SigA [K03086]
* sigA_2 (Mal48_43610): RNA polymerase sigma factor SigA [K03086]
* sigA_4 (Mal48_48730): RNA polymerase sigma factor SigA [K03086]
* rpoN (Mal48_38690): RNA polymerase sigma-54 factor [K03092]
* sigD_1 (Mal48_07650): RNA polymerase sigma-D factor [K02405]
* fliA (Mal48_28250): RNA polymerase sigma factor FliA [K02405]

[Related pathways]
* Bacterial chemotaxis; Bacterial secretion system
